Fructose and mannose metabolism - Maritalea myrionectae
KEGG pathway mmyr00051
Organism: Maritalea myrionectae (Prokaryotes > Bacteria > Alphaproteobacteria > Maritalea)
Derived from the reference map by orthology, which does not show that the pathway is active here.
Class: Metabolism > Carbohydrate metabolism

GDP-Man biosynthesis, Fru-6P => GDP-Man (module M01000, complete in this genome)
1) D-Fructose 6-phosphate <=> D-Mannose 6-phosphate. D-Mannose 6-phosphate <=> D-Fructose 6-phosphate (R00772, EC 5.3.1.8). Catalysed by mannose-6-phosphate isomerase: MXMO3_03655.
2) D-Mannose 6-phosphate <=> D-Mannose 1-phosphate (R01818, EC 5.4.2.8). Catalysed by phosphomannomutase / phosphoglucomutase: MXMO3_00662.
3) D-Mannose 1-phosphate => GDP-mannose. GTP + D-Mannose 1-phosphate <=> Diphosphate + GDP-mannose (R00885, EC 2.7.7.13). Catalysed by mannose-1-phosphate guanylyltransferase: MXMO3_01620.

Further reactions
* D-Fructose => D-Fructose 6-phosphate. ATP + D-Fructose <=> ADP + D-Fructose 6-phosphate (R00760, EC 2.7.1.4). Catalysed by fructokinase: MXMO3_02881, MXMO3_03654.
* D-Fructose 1,6-bisphosphate => D-Fructose 6-phosphate. D-Fructose 1,6-bisphosphate + H2O <=> D-Fructose 6-phosphate + Orthophosphate (R00762, EC 3.1.3.11). Catalysed by fructose-1,6-bisphosphatase II / sedoheptulose-1,7-bisphosphatase: MXMO3_02250.
* D-Fructose 1,6-bisphosphate <=> D-Glyceraldehyde 3-phosphate. D-Fructose 1,6-bisphosphate <=> Glycerone phosphate + D-Glyceraldehyde 3-phosphate (R01068, EC 4.1.2.13). Catalysed by fructose-bisphosphate aldolase, class II: MXMO3_00789.
* D-Glyceraldehyde 3-phosphate <=> Glycerone phosphate (R01015, EC 5.3.1.1). Catalysed by triosephosphate isomerase (TIM): MXMO3_02087.
* D-Fructose 1-phosphate <=> Glycerone phosphate + D-Glyceraldehyde (R02568, EC 4.1.2.13). Catalysed by fructose-bisphosphate aldolase, class II: MXMO3_00789.
* D-Mannose => D-Mannose 6-phosphate. Protein N(pi)-phospho-L-histidine + D-Mannose <=> Protein histidine + D-Mannose 6-phosphate (R02630, EC 2.7.1.191). Catalysed by mannose PTS system EIIA component: MXMO3_00008.
* alpha-D-Glucose <=> D-Fructose (R00878, EC 5.3.1.5). Catalysed by xylose isomerase: MXMO3_03303.
* D-Allose 6-phosphate <=> D-Allulose 6-phosphate (R09030, EC 5.3.1.6). Catalysed by ribose 5-phosphate isomerase B: MXMO3_00103.
* 2-Dehydro-3-deoxy-L-fuconate => 2,4-Diketo-3-deoxy-L-fuconate. 2-Dehydro-3-deoxy-L-fuconate + NAD+ <=> 2,4-Diketo-3-deoxy-L-fuconate + NADH + H+ (R10690, EC 1.1.1.434). Catalysed by 2-dehydro-3-deoxy-L-fuconate 4-dehydrogenase: MXMO3_02367.

Modules complete in this genome
* GDP-Man biosynthesis, Fru-6P => GDP-Man (M01000)
